A KEGG organism pathway
Organism: Oreochromis aureus (blue tilapia) (Eukaryotes > Animals > Fishes > other Teleostei)
The steps and any description are KEGG's general ones. This genome's genes are matched to them by orthology.

[Reaction sequence 1]
Step 1: UDP-N-acetyl-alpha-D-glucosamine => N-Acetyl-D-mannosamine. UDP-N-acetyl-alpha-D-glucosamine + H2O <=> N-Acetyl-D-mannosamine + UDP (R00414, EC 3.2.1.183). Catalysed by bifunctional UDP-N-acetylglucosamine 2-epimerase / N-acetylmannosamine kinase: gne (116313305).
Step 2: N-Acetyl-D-mannosamine => N-Acetyl-D-mannosamine 6-phosphate. ATP + N-Acetyl-D-mannosamine <=> ADP + N-Acetyl-D-mannosamine 6-phosphate (R02705, EC 2.7.1.60). Catalysed by bifunctional UDP-N-acetylglucosamine 2-epimerase / N-acetylmannosamine kinase: gne.
Step 3: N-Acetyl-D-mannosamine 6-phosphate <=> N-Acetylneuraminate 9-phosphate. N-Acetylneuraminate 9-phosphate + Orthophosphate <=> N-Acetyl-D-mannosamine 6-phosphate + Phosphoenolpyruvate + H2O (R04435, EC 2.5.1.56, 2.5.1.57). Catalysed by sialic acid synthase: 116310552, 116310553, 116310587.
Step 4: N-Acetylneuraminate 9-phosphate => N-Acetylneuraminate. N-Acetylneuraminate 9-phosphate + H2O <=> N-Acetylneuraminate + Orthophosphate (R01805, EC 3.1.3.29). Catalysed by N-acylneuraminate-9-phosphatase: 116318760.
Step 5: N-Acetylneuraminate <=> CMP-N-acetylneuraminate. CTP + N-Acetylneuraminate <=> Diphosphate + CMP-N-acetylneuraminate (R01117, EC 2.7.7.43). Catalysed by N-acylneuraminate/3-deoxy-D-glycero-D-galacto-nononate cytidylyltransferase: 116317091, 116329280, 116334504.
Step 6: CMP-N-acetylneuraminate => CMP-N-glycoloylneuraminate. CMP-N-acetylneuraminate + 2 Ferrocytochrome b5 + Oxygen + 2 H+ <=> CMP-N-glycoloylneuraminate + 2 Ferricytochrome b5 + H2O (R01115, EC 1.14.18.2). Catalysed by CMP-N-acetylneuraminate monooxygenase: 116312123, 116331606.

[Reaction sequence 2]
Step 1: GDP-mannose => GDP-4-dehydro-6-deoxy-D-mannose. GDP-mannose <=> GDP-4-dehydro-6-deoxy-D-mannose + H2O (R00888, EC 4.2.1.47). Catalysed by GDPmannose 4,6-dehydratase: gmds (116314428).
Step 2: GDP-4-dehydro-6-deoxy-D-mannose => GDP-L-fucose. GDP-L-fucose + NADP+ <=> GDP-4-dehydro-6-deoxy-D-mannose + NADPH + H+ (R05692, EC 1.1.1.271). Catalysed by GDP-L-fucose synthase: 116330452.

[Further reactions]
* UDP-glucose => UDP-glucuronate. UDP-glucose + H2O + 2 NAD+ <=> UDP-glucuronate + 2 NADH + 2 H+ (R00286, EC 1.1.1.22). Catalysed by UDPglucose 6-dehydrogenase: ugdh (116311124).
* dTDP-glucose => dTDP-4-oxo-6-deoxy-D-glucose. dTDP-glucose <=> dTDP-4-oxo-6-deoxy-D-glucose + H2O (R06513, EC 4.2.1.46). Catalysed by dTDP-glucose 4,6-dehydratase: 116325235.
* D-Mannose 6-phosphate => 3-Deoxy-D-glycero-D-galacto-non-2-ulopyranosonate 9-phosphate. Phosphoenolpyruvate + D-Mannose 6-phosphate + H2O <=> 3-Deoxy-D-glycero-D-galacto-non-2-ulopyranosonate 9-phosphate + Orthophosphate (R11439, EC 2.5.1.132). Catalysed by sialic acid synthase: 116310552, 116310553, 116310587.
* 3-Deoxy-D-glycero-D-galacto-non-2-ulopyranosonate => CMP-3-deoxy-D-glycero-D-galacto-non-2-ulopyranosonate. CTP + 3-Deoxy-D-glycero-D-galacto-non-2-ulopyranosonate <=> Diphosphate + CMP-3-deoxy-D-glycero-D-galacto-non-2-ulopyranosonate (R11441, EC 2.7.7.92). Catalysed by N-acylneuraminate/3-deoxy-D-glycero-D-galacto-nononate cytidylyltransferase: 116317091, 116329280, 116334504.
* D-Mannose 1-phosphate <=> GDP-mannose. GTP + D-Mannose 1-phosphate <=> Diphosphate + GDP-mannose (R00885, EC 2.7.7.13). Catalysed by mannose-1-phosphate guanylyltransferase: gmppaa (116316551), gmppb (116334252).
* Ferrocytochrome b5 + N-Acetylneuraminate => Ferricytochrome b5 + N-Glycoloyl-neuraminate. N-Acetylneuraminate + 2 Ferrocytochrome b5 + Oxygen + 2 H+ <=> N-Glycoloyl-neuraminate + 2 Ferricytochrome b5 + H2O (R01803, EC 1.14.18.2). Catalysed by CMP-N-acetylneuraminate monooxygenase: 116312123, 116331606.
* N-Glycoloyl-neuraminate <=> CMP-N-glycoloylneuraminate. CTP + N-Glycoloyl-neuraminate <=> Diphosphate + CMP-N-glycoloylneuraminate (R04215, EC 2.7.7.43). Catalysed by N-acylneuraminate/3-deoxy-D-glycero-D-galacto-nononate cytidylyltransferase: 116317091, 116329280, 116334504.
* Ferricytochrome b5 => Ferrocytochrome b5. NADH + 2 Ferricytochrome b5 <=> NAD+ + 2 Ferrocytochrome b5 + H+ (R00100, EC 1.6.2.2). Catalysed by cytochrome-b5 reductase: 116310139, 116319126, 116325457.
* N-Acetylneuraminate => N-Acetyl-D-mannosamine. N-Acetylneuraminate <=> N-Acetyl-D-mannosamine + Pyruvate (R01811, EC 4.1.3.3). Catalysed by N-acetylneuraminate lyase: npl (116310066).
* D-Glucose 1-phosphate <=> UDP-glucose. UTP + D-Glucose 1-phosphate <=> Diphosphate + UDP-glucose (R00289, EC 2.7.7.9). Catalysed by UTP--glucose-1-phosphate uridylyltransferase: ugp2b (116324819), 116328329.
* N-Acetyl-alpha-D-glucosamine 1-phosphate => UDP-N-acetyl-alpha-D-glucosamine. UTP + N-Acetyl-alpha-D-glucosamine 1-phosphate <=> Diphosphate + UDP-N-acetyl-alpha-D-glucosamine (R00416, EC 2.7.7.23). Catalysed by UDP-N-acetylglucosamine/UDP-N-acetylgalactosamine diphosphorylase: uap1l1 (116315827), uap1 (116327932).

This pathway is O-Antigen nucleotide sugar biosynthesis - Oreochromis aureus (blue tilapia).
KEGG pathway oau00541
Class: Metabolism > Glycan biosynthesis and metabolism

[Modules complete in this genome]
* CMP-Neu5Ac/Neu5Gc biosynthesis, animals, UDP-GlcNAc => CMP-Neu5Ac => CMP-Neu5Gc (M00955)
* GDP-L-Fuc biosynthesis, GDP-Man => GDP-L-Fuc (M01016)
